A KEGG organism pathway
Organism: Umezawaea sp. Da 62-37 (Prokaryotes > Bacteria > Actinomycetota > Umezawaea)
Derived from the reference map by orthology, which does not show that the pathway is active here.

Reaction sequence 1:
1) L-Aspartate => 4-Phospho-L-aspartate. ATP + L-Aspartate <=> ADP + 4-Phospho-L-aspartate (R00480, EC 2.7.2.4). Catalysed by aspartate kinase: RM788_26450.
2) 4-Phospho-L-aspartate => L-Aspartate 4-semialdehyde. L-Aspartate 4-semialdehyde + Orthophosphate + NADP+ <=> 4-Phospho-L-aspartate + NADPH + H+ (R02291, EC 1.2.1.11). Catalysed by aspartate-semialdehyde dehydrogenase: RM788_26455.
3) L-Aspartate 4-semialdehyde <=> L-Homoserine. L-Homoserine + NAD+ <=> L-Aspartate 4-semialdehyde + NADH + H+ (R01773, EC 1.1.1.3). Catalysed by homoserine dehydrogenase: RM788_18300. Alternatively: L-Homoserine + NADP+ <=> L-Aspartate 4-semialdehyde + NADPH + H+ (R01775, EC 1.1.1.3). Catalysed by homoserine dehydrogenase: RM788_18300.
4) L-Homoserine => O-Phospho-L-homoserine. ATP + L-Homoserine <=> ADP + O-Phospho-L-homoserine (R01771, EC 2.7.1.39). Catalysed by homoserine kinase: thrB (RM788_18290).
5) O-Phospho-L-homoserine => L-Threonine. O-Phospho-L-homoserine + H2O <=> L-Threonine + Orthophosphate (R01466, EC 4.2.3.1). Catalysed by threonine synthase: RM788_09285, thrC (RM788_18295), RM788_34460, thrC (RM788_34780).

Reaction sequence 2:
1) 3-Phospho-D-glycerate <=> 3-Phosphonooxypyruvate. 3-Phospho-D-glycerate + NAD+ <=> 3-Phosphonooxypyruvate + NADH + H+ (R01513, EC 1.1.1.95). Catalysed by D-3-phosphoglycerate dehydrogenase / 2-oxoglutarate reductase: serA (RM788_17340).
2) 3-Phosphonooxypyruvate <=> O-Phospho-L-serine. O-Phospho-L-serine + 2-Oxoglutarate <=> 3-Phosphonooxypyruvate + L-Glutamate (R04173, EC 2.6.1.52). Catalysed by phosphoserine aminotransferase: serC (RM788_28025).
3) O-Phospho-L-serine => L-Serine. O-Phospho-L-serine + H2O <=> L-Serine + Orthophosphate (R00582, EC 3.1.3.3). Catalysed by phosphoserine phosphatase: serB (RM788_31565).

Reaction sequence 3:
1) Glycine + Lipoylprotein <=> [Protein]-S8-aminomethyldihydrolipoyllysine + CO2 (R03425, EC 1.4.4.2). Catalysed by glycine cleavage system P protein (glycine dehydrogenase): gcvP (RM788_13800); glycine cleavage system P protein (glycine dehydrogenase) subunit 1: gcvPA (RM788_47230); glycine cleavage system P protein (glycine dehydrogenase) subunit 2: gcvPB (RM788_47225).
2) [Protein]-S8-aminomethyldihydrolipoyllysine + Tetrahydrofolate <=> Dihydrolipoylprotein + 5,10-Methylenetetrahydrofolate + Ammonia (R04125, EC 2.1.2.10). Catalysed by glycine cleavage system T protein (aminomethyltransferase): gcvT (RM788_15260).
3) Dihydrolipoylprotein => Lipoylprotein. Dihydrolipoylprotein + NAD+ <=> Lipoylprotein + NADH + H+ (R03815, EC 1.8.1.4). Catalysed by dihydrolipoyl dehydrogenase: lpdA (RM788_18255), lpdA (RM788_35825).
4) From the substrate of step 2: Glycine + Tetrahydrofolate => Ammonia + 5,10-Methylenetetrahydrofolate. Glycine + Tetrahydrofolate + NAD+ <=> 5,10-Methylenetetrahydrofolate + Ammonia + CO2 + NADH + H+ (R01221, EC 1.4.1.27). Catalysed by glycine cleavage system P protein (glycine dehydrogenase): gcvP; glycine cleavage system P protein (glycine dehydrogenase) subunit 1: gcvPA; glycine cleavage system P protein (glycine dehydrogenase) subunit 2: gcvPB; dihydrolipoyl dehydrogenase: lpdA; glycine cleavage system T protein (aminomethyltransferase): gcvT; glycine cleavage system H protein: gcvH (RM788_13830), gcvH (RM788_20185).

Reaction sequence 4:
1) L-Serine + L-Homocysteine => L-Cystathionine. L-Serine + L-Homocysteine <=> L-Cystathionine + H2O (R01290, EC 4.2.1.22). Catalysed by cystathionine beta-synthase: RM788_29450.
2) L-Cystathionine <=> L-Cysteine. L-Cystathionine + H2O <=> L-Cysteine + Ammonia + 2-Oxobutanoate (R01001, EC 4.4.1.1). Catalysed by cystathionine gamma-lyase: RM788_17215.

Reaction sequence 5 (genes listed for only part of it):
1) L-Aspartate => 4-Phospho-L-aspartate. Reaction R00480 (RM788_26450), as in step 1 of reaction sequence 1.
2) 4-Phospho-L-aspartate => L-Aspartate 4-semialdehyde. Reaction R02291 (RM788_26455), as in step 2 of reaction sequence 1.
3) L-Aspartate 4-semialdehyde => L-2,4-Diaminobutanoate. L-Glutamate + L-Aspartate 4-semialdehyde <=> 2-Oxoglutarate + L-2,4-Diaminobutanoate (R06977, EC 2.6.1.76). Catalysed by L-2,4-diaminobutyrate transaminase: RM788_47240.
4) L-2,4-Diaminobutanoate => N(gamma)-Acetyldiaminobutyrate. Reaction R06978. No gene is listed for this step.
5) N(gamma)-Acetyldiaminobutyrate => Ectoine. N(gamma)-Acetyldiaminobutyrate <=> H2O + Ectoine (R06979, EC 4.2.1.108). Catalysed by L-ectoine synthase: RM788_50250, RM788_51360.

Reaction sequence 6 (genes listed for only part of it):
1) Betaine => N,N-Dimethylglycine. Reaction R13016. No gene is listed for this step.
2) N,N-Dimethylglycine => Sarcosine. N,N-Dimethylglycine + Tetrahydrofolate + Oxygen <=> Sarcosine + 5,10-Methylenetetrahydrofolate + Hydrogen peroxide (R01564, EC 1.5.3.10). Catalysed by dimethylglycine oxidase: RM788_37525.
3) Sarcosine => Glycine. Sarcosine + H2O + Oxygen <=> Glycine + Formaldehyde + Hydrogen peroxide (R00610, EC 1.5.3.1). Catalysed by sarcosine oxidase: RM788_08475, solA (RM788_37530).
4) Glycine <=> L-Serine. 5,10-Methylenetetrahydrofolate + Glycine + H2O <=> Tetrahydrofolate + L-Serine (R00945, EC 2.1.2.1). Catalysed by glycine hydroxymethyltransferase: glyA (RM788_15255), glyA (RM788_42140).
5) L-Serine => Pyruvate. L-Serine <=> Pyruvate + Ammonia (R00220, EC 4.3.1.17, 4.3.1.19). Catalysed by L-serine dehydratase: RM788_20180; threonine dehydratase: RM788_13545, RM788_17535, RM788_27460, ilvA (RM788_40925), RM788_46285, RM788_47635.

Further reactions:
Betaine aldehyde => Betaine. Betaine aldehyde + NAD+ + H2O <=> Betaine + NADH + 2 H+ (R02565, EC 1.2.1.8). Catalysed by betaine-aldehyde dehydrogenase: RM788_37505.
Betaine aldehyde => Betaine. Betaine aldehyde + NADP+ + H2O <=> Betaine + NADPH + 2 H+ (R02566, EC 1.2.1.8). Catalysed by betaine-aldehyde dehydrogenase: RM788_37505.
L-Threonine <=> Glycine. L-Threonine <=> Glycine + Acetaldehyde (R00751, EC 4.1.2.48). Catalysed by threonine aldolase: RM788_23980.
Glycine <=> L-2-Amino-3-oxobutanoic acid. Acetyl-CoA + Glycine <=> CoA + L-2-Amino-3-oxobutanoic acid (R00371, EC 2.3.1.29). Catalysed by glycine C-acetyltransferase: RM788_24925.
Glycine => Guanidinoacetate. L-Arginine + Glycine <=> L-Ornithine + Guanidinoacetate (R00565, EC 2.1.4.1). Catalysed by glycine amidinotransferase: RM788_46400.
Glycine <=> L-Allothreonine. L-Allothreonine <=> Glycine + Acetaldehyde (R06171, EC 4.1.2.48). Catalysed by threonine aldolase: RM788_23980.
L-Threonine => 2-Oxobutanoate. L-Threonine <=> 2-Oxobutanoate + Ammonia (R00996, EC 4.3.1.19). Catalysed by threonine dehydratase: RM788_13545, RM788_17535, RM788_27460, ilvA, RM788_46285, RM788_47635.
L-Threonine => L-2-Amino-3-oxobutanoic acid. L-Threonine + NAD+ <=> L-2-Amino-3-oxobutanoic acid + NADH + H+ (R01465, EC 1.1.1.103). Catalysed by threonine 3-dehydrogenase: RM788_04790, tdh (RM788_24920).
L-Serine <=> D-Serine (R00589, EC 5.1.1.10). Catalysed by amino-acid racemase: RM788_51540.
L-Serine => L-Cysteine. L-Serine + Hydrogen sulfide <=> L-Cysteine + H2O (R00891, EC 4.2.1.22). Catalysed by cystathionine beta-synthase: RM788_29450.
L-Serine => Phosphatidylserine. CDP-diacylglycerol + L-Serine <=> CMP + Phosphatidylserine (R01800, EC 2.7.8.8). Catalysed by CDP-diacylglycerol---serine O-phosphatidyltransferase: pssA (RM788_27550).
L-Serine => L-Tryptophan. L-Serine + Indoleglycerol phosphate <=> L-Tryptophan + D-Glyceraldehyde 3-phosphate + H2O (R02722, EC 4.2.1.20). Catalysed by tryptophan synthase alpha chain: trpA (RM788_15515); tryptophan synthase beta chain: trpB (RM788_04095), trpB (RM788_15520); tryptophan synthase beta chain: RM788_44500, RM788_50235.
D-Glycerate => 2-Phospho-D-glycerate. D-Glycerate + ATP <=> 2-Phospho-D-glycerate + ADP (R08572, EC 2.7.1.165). Catalysed by glycerate 2-kinase: RM788_16880, RM788_35880.
2-Phospho-D-glycerate <=> 3-Phospho-D-glycerate (R01518, EC 5.4.2.11). Catalysed by 2,3-bisphosphoglycerate-dependent phosphoglycerate mutase: RM788_23135, RM788_36555; 2,3-bisphosphoglycerate-dependent phosphoglycerate mutase: RM788_00155, RM788_52650.

This pathway is Glycine, serine and threonine metabolism - Umezawaea sp. Da 62-37.
KEGG pathway ume00260
Class: Metabolism > Amino acid metabolism

Serine is derived from 3-phospho-D-glycerate, an intermediate of glycolysis, and glycine is derived from serine. Threonine is an essential amino acid, which animals cannot synthesize. In bacteria and plants, threonine is derived from aspartate.

Modules complete in this genome:
Serine biosynthesis, glycerate-3P => serine (M00020)
Cysteine biosynthesis, homocysteine + serine => cysteine (M00338)
Threonine biosynthesis, aspartate => homoserine => threonine (M00018)
Glycine cleavage system (M00621)
